# Methane metabolism - Atrimonas thermophila
KEGG pathway atho00680
Organism: Atrimonas thermophila (Prokaryotes > Bacteria > Atribacterota > Atrimonas)
Projected from a reference pathway through KEGG orthologs, so not all of it need apply to this organism.
Class: Metabolism > Energy metabolism

Methane is metabolized principally by methanotrophs and methanogens in the global carbon cycle. Methanotrophs consume methane as the only source of carbon, while methanogens produce methane as a metabolic byproduct. Methylotrophs, which are microorganisms that can obtain energy for growth by oxidizing one-carbon compounds, such as methanol and methane, are situated between methanotrophs and methanogens. Methanogens can obtain energy for growth by converting a limited number of substrates to methane under anaerobic conditions. Three types of methanogenic pathways are known: CO2 to methane, methanol to methane, and acetate to methane. Methanogens use 2-mercaptoethanesulfonate (CoM; coenzyme M) as the terminal methyl carrier in methanogenesis and have four enzymes for CoM biosynthesis. Coenzyme B-Coenzyme M heterodisulfide reductase (Hdr), requiring for the final reaction steps of methanogenic pathway, is divided into two types: cytoplasmic HdrABC in most methanogens and membrane-bound HdrED in Methanosarcina species. In methanotrophs and methyltrophs methane is oxidized to form formaldehyde, which is at the diverging point for further oxidation to CO2 for energy source and assimilation for biosynthesis. There are three pathways that convert formaldehyde to C2 or C3 compounds: serine pathway, ribulose monophosphate pathway, and xylulose monophosphate pathway. The first two pathways are found in prokaryotes and the third is found in yeast. As a special case of methylotrophs, various amines can be used as carbon sources in trimethylamine metabolism.

Formaldehyde assimilation, ribulose monophosphate pathway (module M00345, complete in this genome)
1. D-Ribulose 5-phosphate + Formaldehyde <=> D-arabino-Hex-3-ulose 6-phosphate (R05338, EC 4.1.2.43). Catalysed by 3-hexulose-6-phosphate synthase: M15_02490.
2. D-arabino-Hex-3-ulose 6-phosphate <=> D-Fructose 6-phosphate (R05339, EC 5.3.1.27). Catalysed by 6-phospho-3-hexuloisomerase: hxlB (M15_02500).
3. D-Fructose 6-phosphate => D-Fructose 1,6-bisphosphate. ATP + D-Fructose 6-phosphate <=> ADP + D-Fructose 1,6-bisphosphate (R00756, EC 2.7.1.11). Catalysed by ATP-dependent phosphofructokinase / diphosphate-dependent phosphofructokinase: pfp (M15_08220), M15_20790.
4. D-Fructose 1,6-bisphosphate <=> D-Glyceraldehyde 3-phosphate. D-Fructose 1,6-bisphosphate <=> Glycerone phosphate + D-Glyceraldehyde 3-phosphate (R01068, EC 4.1.2.13). Catalysed by fructose-bisphosphate aldolase, class II: M15_10760, M15_10930, M15_11530, M15_21870.

Serine biosynthesis, glycerate-3P => serine (module M00020, complete in this genome)
1. 3-Phospho-D-glycerate => 3-Phosphonooxypyruvate. 3-Phospho-D-glycerate + NAD+ <=> 3-Phosphonooxypyruvate + NADH + H+ (R01513, EC 1.1.1.95). Catalysed by D-3-phosphoglycerate dehydrogenase / 2-oxoglutarate reductase: M15_13120, M15_16840.
2. 3-Phosphonooxypyruvate => O-Phospho-L-serine. O-Phospho-L-serine + 2-Oxoglutarate <=> 3-Phosphonooxypyruvate + L-Glutamate (R04173, EC 2.6.1.52). Catalysed by phosphoserine aminotransferase: serC (M15_11390).
3. O-Phospho-L-serine => L-Serine. O-Phospho-L-serine + H2O <=> L-Serine + Orthophosphate (R00582, EC 3.1.3.3). Catalysed by phosphoserine phosphatase: cobC (M15_00110).

Further reactions
  Glycine => L-Serine. 5,10-Methylenetetrahydrofolate + Glycine + H2O <=> Tetrahydrofolate + L-Serine (R00945, EC 2.1.2.1). Catalysed by glycine hydroxymethyltransferase: M15_16110.
  2-Phospho-D-glycerate <=> Phosphoenolpyruvate. 2-Phospho-D-glycerate <=> Phosphoenolpyruvate + H2O (R00658, EC 4.2.1.11). Catalysed by enolase 1/2/3: eno (M15_21350).
  Coenzyme M 7-mercaptoheptanoylthreonine-phosphate heterodisulfide => Coenzyme B + Coenzyme M. Coenzyme B + Coenzyme M + 2 Oxidized ferredoxin <=> Coenzyme M 7-mercaptoheptanoylthreonine-phosphate heterodisulfide + 2 Reduced ferredoxin + 2 H+ (R11931, EC 1.8.7.3). Catalysed by heterodisulfide reductase subunit A2: M15_16000, M15_16060; heterodisulfide reductase subunit C2: M15_16010.
  Coenzyme M 7-mercaptoheptanoylthreonine-phosphate heterodisulfide => Coenzyme B + Coenzyme M. Coenzyme B + Coenzyme M + 2 Coenzyme F420 + 2 Reduced ferredoxin + 2 H+ <=> Coenzyme M 7-mercaptoheptanoylthreonine-phosphate heterodisulfide + 2 Reduced coenzyme F420 + 2 Oxidized ferredoxin (R11928, EC 1.8.98.4). Catalysed by heterodisulfide reductase subunit A2: M15_16000, M15_16060; heterodisulfide reductase subunit C2: M15_16010.
  Coenzyme M 7-mercaptoheptanoylthreonine-phosphate heterodisulfide => Coenzyme B + Coenzyme M. Coenzyme B + Coenzyme M + 2 Reduced ferredoxin + 2 H+ <=> Coenzyme M 7-mercaptoheptanoylthreonine-phosphate heterodisulfide + 2 Oxidized ferredoxin + 2 Hydrogen (R11943, EC 1.8.98.5). Catalysed by heterodisulfide reductase subunit A2: M15_16000, M15_16060; heterodisulfide reductase subunit C2: M15_16010; F420-non-reducing hydrogenase iron-sulfur subunit: M15_15990.
  Coenzyme M 7-mercaptoheptanoylthreonine-phosphate heterodisulfide => Coenzyme B + Coenzyme M. Coenzyme B + Coenzyme M + 2 Reduced ferredoxin + 2 CO2 + 2 H+ <=> Coenzyme M 7-mercaptoheptanoylthreonine-phosphate heterodisulfide + 2 Oxidized ferredoxin + 2 Formate (R11944, EC 1.8.98.6). Catalysed by heterodisulfide reductase subunit A2: M15_16000, M15_16060; heterodisulfide reductase subunit C2: M15_16010; F420-non-reducing hydrogenase iron-sulfur subunit: M15_15990.
  Acetate <=> Acetyl phosphate. ATP + Acetate <=> ADP + Acetyl phosphate (R00315, EC 2.7.2.1). Catalysed by acetate kinase: M15_08520, M15_17750.
  Acetyl phosphate <=> Acetyl-CoA. Acetyl-CoA + Orthophosphate <=> CoA + Acetyl phosphate (R00230, EC 2.3.1.8). Catalysed by phosphate acetyltransferase: pta (M15_08530).
  L-Serine => 5,10-Methylenetetrahydromethanopterin. L-Serine + 5,6,7,8-Tetrahydromethanopterin <=> 5,10-Methylenetetrahydromethanopterin + Glycine + H2O (R09099, EC 2.1.2.1). Catalysed by glycine hydroxymethyltransferase: M15_16110.
  2-Phospho-D-glycerate <=> 3-Phospho-D-glycerate (R01518, EC 5.4.2.12). Catalysed by 2,3-bisphosphoglycerate-independent phosphoglycerate mutase: M15_13230.
  Acetyl-CoA => Pyruvate. 2 Reduced ferredoxin + Acetyl-CoA + CO2 + 2 H+ <=> 2 Oxidized ferredoxin + Pyruvate + CoA (R01196, EC 1.2.7.1). Catalysed by pyruvate ferredoxin oxidoreductase alpha subunit: M15_22300; pyruvate ferredoxin oxidoreductase beta subunit: M15_22310; pyruvate ferredoxin oxidoreductase delta subunit: porD (M15_22290); pyruvate ferredoxin oxidoreductase gamma subunit: M15_22280.
  D-Fructose 6-phosphate => D-Fructose 1,6-bisphosphate. ADP + D-Fructose 6-phosphate <=> AMP + D-Fructose 1,6-bisphosphate (R05805, EC 2.7.1.146). Catalysed by ADP-dependent phosphofructokinase/glucokinase: M15_21860.

Modules complete in this genome
  Serine biosynthesis, glycerate-3P => serine (M00020)
  Formaldehyde assimilation, ribulose monophosphate pathway (M00345)
